Pyridoxal 5'-phosphate salvage in Lutimaribacter saemankumensis

Class: Cofactor metabolism. Proteins placed by automatic annotation (unreviewed entries).

Sub-pathway: pyridoxal 5'-phosphate from pyridoxine 5'-phosphate
Step 1 of 1: pyridoxal 5'-phosphate synthase (EC 1.4.3.5). Genes: pdxH (SAMN05421850_101465, A0A1G8HDN2)
  pyridoxine 5'-phosphate + O2 = pyridoxal 5'-phosphate + H2O2 [RHEA:15149]
  pyridoxamine 5'-phosphate + O2 + H2O = pyridoxal 5'-phosphate + H2O2 + NH4(+) [RHEA:15817]
